EMBL GEMs Sinosporangium album CPCC 201354: Vitamins and Cofactor Biosynthesis
Organism: Sinosporangium album CPCC 201354
7 reactions and 6 genes.
The model file names no subsystems; reactions are grouped by the subsystem or pathway that their identifiers have in BiGG, VMH, KEGG or MetaCyc, so a group may be only a fragment of its pathway.

- CoA + H2O => 2 H+ + Pantetheine 4'-phosphate + Adenosine 3',5'-bisphosphate in the cytosol. Acyl Carrier Protein Synthase (EC 3.6.1.-), encoded by WP_093169253.1.
- 4-Amino-5-hydroxymethyl-2-methylpyrimidine + CTP => 4-Amino-2-methyl-5-phosphomethylpyrimidine + CDP + H+ in the cytosol. Hydroxymethylpyrimidine kinase (CTP), encoded by WP_093171201.1.
- 4-Amino-5-hydroxymethyl-2-methylpyrimidine + UTP => 4-Amino-2-methyl-5-phosphomethylpyrimidine + H+ + UDP in the cytosol. Hydroxymethylpyrimidine kinase (UTP), encoded by WP_093171201.1.
- 4-Amino-5-hydroxymethyl-2-methylpyrimidine + GTP => 4-Amino-2-methyl-5-phosphomethylpyrimidine + GDP + H+ in the cytosol. Hydroxymethylpyrimidine kinase (GTP), encoded by WP_093171201.1.
- D-4'-Phosphopantothenate + CTP + L-Cysteine => N-((R)-4-Phosphopantothenoyl)-L-cysteine + CDP + H+ + Phosphate in the cytosol. Phosphopantothenate-cysteine ligase (EC 6.3.2.5), encoded by WP_093170248.1 or WP_093170825.1.
- 2 S-Adenosyl-L-methionine + Coproporphyrinogen III + 2 NADPH + 2 Ferredoxin (oxidized form 4:2) => 2 CO2 + 2 5'-Deoxyadenosine + 2 H+ + 2 L-Methionine + 2 NADP+ + Protoporphyrinogen IX + 2 Ferredoxin (reduced form 4:2) in the cytosol. Oxygen Independent coproporphyrinogen-III oxidase, encoded by WP_093170129.1.
- 2-C-methyl-D-erythritol 2,4-cyclodiphosphate + H+ + Ferredoxin (reduced form 4:2) => 1-hydroxy-2-methyl-2-(E)-butenyl 4-diphosphate + H2O + Ferredoxin (oxidized form 4:2) in the cytosol. 2C-methyl-D-erythritol 2,4 cyclodiphosphate dehydratase, encoded by WP_093167592.1.